Organism: Asparagus officinalis
Source: MapMan bin assignment (PLAZA 5.0)

Genes assigned to this bin (13):
evm.TU.AsparagusV1_08.226.V1.1, evm.TU.AsparagusV1_01.433.V1.1, evm.TU.AsparagusV1_07.371.V1.1, evm.TU.AsparagusV1_Unassigned.716.V1.1, evm.TU.AsparagusV1_01.1804.V1.1, evm.TU.AsparagusV1_05.1280.V1.1, evm.TU.AsparagusV1_01.2698.V1.1, evm.TU.AsparagusV1_05.1835.V1.1, evm.TU.AsparagusV1_08.3220.V1.1, evm.TU.AsparagusV1_05.2742.V1.1, evm.TU.AsparagusV1_01.403.V1.1, evm.TU.AsparagusV1_02.1594.V1.1, evm.TU.AsparagusV1_04.2506.V1.1

MapMan bin: Protein modification > phosphorylation > CMGC protein kinase superfamily > protein kinase (MAPK)
Identifier: 18.4.3.6
Parent bin: Protein modification > phosphorylation > CMGC protein kinase superfamily
